Cholesterol biosynthesis II (via 24,25-dihydrolanosterol)

Organism: Asparagus officinalis
Source: Plant Reactome R-AOF-1119286; GO: obsolete cholesterol biosynthetic process via 24,25-dihydrolanosterol (GO:0033488)

Inferred computationally, by protein orthology, from the curated rice pathway; names of forms and residue numbers follow that pathway's proteins.

Parent pathway: Fatty acid and lipid metabolism

Steps in order:

Step 1. 4,4-dimethyl-5alpha-cholesta-8-en-3-beta-ol+O2+NAD(P)H->4alpha-hydroxymethyl-4beta-methyl-5alpha-cholesta-8-en-3beta-ol+H2O+NAD(P)+
Equation: 4,4-dimethyl-5alpha-cholesta-8-en-3-beta-ol + O2 + NAD(P)H -> 4alpha-hydroxymethyl-4beta-methyl-5alpha-cholesta-8-en-3beta-ol + H2O + NAD(P)+
Compartment: cytosol
Enzyme or catalyst: LOC109848520, C-4 methylsterol oxidase activity (EC 1.14.18.9)
Where:
  NAD(P)H = any of NADH, NADPH
  NAD(P)+ = any of NAD+, NADP+
Leads to: step 2

Step 2. 4alpha-hydroxymethyl-4beta-methyl-5alpha-cholesta-8-en-3beta-ol+O2+NAD(P)H->4alpha-formyl-4beta-methyl-5alpha-cholesta-8-en-3beta-ol+H2O+NAD(P)+
Equation: 4alpha-hydroxymethyl-4beta-methyl-5alpha-cholesta-8-en-3beta-ol + O2 + NAD(P)H -> 4alpha-formyl-4beta-methyl-5alpha-cholesta-8-en-3beta-ol + H2O + NAD(P)+
Compartment: cytosol
Enzyme or catalyst: LOC109848520, C-4 methylsterol oxidase activity (EC 1.14.18.9)
Leads to: step 3

Step 3. 4alpha-formyl-4beta-methyl-5alpha-cholesta-8-en-3beta-ol+O2+NAD(P)H->4alpha-carboxy-4beta-methyl-5alpha-cholesta-8-en-3beta-ol+H2O+NAD(P)+
Equation: 4alpha-formyl-4beta-methyl-5alpha-cholesta-8-en-3beta-ol + O2 + NAD(P)H -> 4alpha-carboxy-4beta-methyl-5alpha-cholesta-8-en-3beta-ol + H2O + NAD(P)+
Compartment: cytosol
Enzyme or catalyst: LOC109848520, C-4 methylsterol oxidase activity (EC 1.14.18.9)

Step 4. 4alpha-methyl-cholesta-8-enol+O2+NAD(P)H->4alpha-hydroxymethyl-5alpha-cholesta-8-en-3beta-ol+H2O+NAD(P)+
Equation: 4alpha-methyl-cholesta-8-enol + O2 + NAD(P)H -> 4alpha-hydroxymethyl-5alpha-cholesta-8-en-3beta-ol + H2O + NAD(P)+
Compartment: cytosol
Enzyme or catalyst: LOC109848520, C-4 methylsterol oxidase activity (EC 1.14.18.9)
Leads to: step 5

Step 5. 4alpha-hydroxymethyl-5alpha-cholesta-8-en-3beta-ol+O2+NAD(P)H->4alpha-formyl-5alpha-cholesta-8-en-3beta-ol+H2O+NAD(P)+
Equation: 4alpha-hydroxymethyl-5alpha-cholesta-8-en-3beta-ol + O2 + NAD(P)H -> 4alpha-formyl-5alpha-cholesta-8-en-3beta-ol + H2O + NAD(P)+
Compartment: cytosol
Enzyme or catalyst: LOC109848520, C-4 methylsterol oxidase activity (EC 1.14.18.9)
Leads to: step 6

Step 6. 4alpha-formyl-5alpha-cholesta-8-en-3beta-ol+O2+NAD(P)H->4alpha-carboxy-5alpha-cholesta-8-en-3beta-ol+H2O+NAD(P)+
Equation: 4alpha-formyl-5alpha-cholesta-8-en-3beta-ol + O2 + NAD(P)H -> 4alpha-carboxy-5alpha-cholesta-8-en-3beta-ol + H2O + NAD(P)+
Compartment: cytosol
Enzyme or catalyst: LOC109848520, C-4 methylsterol oxidase activity (EC 1.14.18.9)

Step 7. Farnesyl-diphosphate farnesyltransferase
Equation: FAPP -> PPi + PSQPP
Compartment: cytosol
Enzyme or catalyst: LOC109833377, obsolete farnesyl-diphosphate farnesyltransferase activity (EC 2.5.1.21)
Where:
  FAPP = 2-trans,6-trans-farnesyl diphosphate(3-)
  PSQPP = presqualene diphosphate
Leads to: step 8

Step 8. presqualene diphosphate+NAD(P)H->squalene+NAD(P)++diphosphate
Equation: PSQPP + NAD(P)H -> SQNE + NAD(P)+ + PPi
Compartment: cytosol
Enzyme or catalyst: LOC109833377, obsolete farnesyl-diphosphate farnesyltransferase activity (EC 2.5.1.21)
Where:
  SQNE = squalene

Members (2): LOC109833377, LOC109848520